Organism: Cryptobacterium curtum DSM 15641. Proteins placed by automatic annotation (unreviewed entries).

Member: phosphatidylglycerol--prolipoprotein diacylglyceryl transferase (EC 2.5.1.145). Genes: lgt (Ccur_12220, C7MKW0)
  L-cysteinyl-[prolipoprotein] + a 1,2-diacyl-sn-glycero-3-phospho-(1'-sn-glycerol) = an S-1,2-diacyl-sn-glyceryl-L-cysteinyl-[prolipoprotein] + sn-glycerol 1-phosphate + H(+) [RHEA:56712]

Pathway: lipoprotein biosynthesis (diacylglyceryl transfer) (protein modification) in Cryptobacterium curtum DSM 15641.
